MapMan bin: Lipid metabolism > lipid trafficking > endoplasmic reticulum-plastid lipid transfer > TGD lipid importer complex > ATPase component TGD3
Species: Medicago truncatula
Database: MapMan bin assignment (PLAZA 5.0)
Identifier: 5.8.2.2.3
Parent bin: Lipid metabolism > lipid trafficking > endoplasmic reticulum-plastid lipid transfer > TGD lipid importer complex

Genes assigned to this bin (1):
- Medtr7g079540
